Organism: Blastochloris sulfoviridis. Proteins placed by automatic annotation (unreviewed entries).

Member: phosphoenolpyruvate carboxykinase (GTP) (EC 4.1.1.32). Genes: pckG (F1193_02830, A0A5M6I4M2)
  oxaloacetate + GTP = phosphoenolpyruvate + GDP + CO2 [RHEA:10388]
Member: triose-phosphate isomerase (EC 5.3.1.1). Genes: tpiA (F1193_11920, A0A5M6HVE4)
  D-glyceraldehyde 3-phosphate = dihydroxyacetone phosphate [RHEA:18585]
Member: pyruvate carboxylase (EC 6.4.1.1). Genes: pyc (F1193_07070, A0A5M6I1T4)
  hydrogencarbonate + pyruvate + ATP = oxaloacetate + ADP + phosphate + H(+) [RHEA:20844]

Pathway: gluconeogenesis (carbohydrate biosynthesis) in Blastochloris sulfoviridis.
